Organism: Coffea canephora
Source: MapMan bin assignment (PLAZA 5.0)

Genes assigned to this bin (1):
- Cc11_g14630

MapMan bin: Protein homeostasis > ubiquitin-proteasome system > ubiquitin-fold protein deconjugation > SUMO deconjugation > protease (OTS)
Identifier: 19.2.3.2.3
Parent bin: Protein homeostasis > ubiquitin-proteasome system > ubiquitin-fold protein deconjugation > SUMO deconjugation
